Lipoprotein biosynthesis (signal peptide cleavage) in Maribellus comscasis

Class: Protein modification. Proteins placed by automatic annotation (unreviewed entries).

Other members. Genes: lspA (GM418_07915, A0A6I6JR93)
